L-proline biosynthesis in Thermosediminibacter oceani DSM 16646

Class: Amino-acid biosynthesis. Proteins placed by automatic annotation (unreviewed entries).

Sub-pathway: L-proline from L-glutamate 5-semialdehyde
Step 1 of 1: pyrroline-5-carboxylate reductase (EC 1.5.1.2). Genes: proC (Toce_0024, D9RZC3)
  L-proline + NADP(+) = (S)-1-pyrroline-5-carboxylate + NADPH + 2 H(+) [RHEA:14109]
  L-proline + NAD(+) = (S)-1-pyrroline-5-carboxylate + NADH + 2 H(+) [RHEA:14105]
